# phenytoin pharmacodynamics pathway

Organism: Canis lupus familiaris
Source: Rat Genome Database Pathway Ontology annotations
Evidence codes: ISO sequence orthology

The pathway of phenytoin-target interaction and of the biochemical or physiological responses to drug. The drug is used as an anti-seizure medication and also for certain heart arrhythmias. Genetic variations can cause differences in the response of the organism to the drug.

Genes annotated directly: ISO from SMPDB (77):
CACNA1G ATP2A2 KCNE2 UGT1A6 EPHX1 CACNB1 ABCC8 PLN TPM2 MYLK TNNT3 PDIA2 ERP29 KCNJ11 CACNA1C HCN4 KCNJ5 COMT TNNI2 TNNC2 ABCC9 KCNJ8 KCNJ2 HSP90B1 PRKACA
ATP1B4 CYP2C41 CALM1 KCND3 KCNE1 ATP1B2 FXYD2 TNNT2 CACNA1H PPIB CHRM2 NQO1 KCNIP2 KCNH2 KCNK1 RYR2 HSPA5 ATP1B1 KCNA5 DNAJB11 SNTB1 PRKAR1A CYP3A4 SDF2L1 TNNC1
ATP1A3 PDIA6 ADRB1 HYOU1 CYP2E1 AGTR1 KCNQ1 SNTB2 KCNJ4 ATP1B3 KCNJ3 SNTA1 PLCB1 TNNT1 ATP1A4 DLG1 TNNI3 PDIA4 ATP1A1 CACNA2D2 SCN5A ITPR1 ALG10 SLC8A1 TPM1
TNNI1 CYP1A2

Identifier: PW:0002335
Parent terms: is a phenytoin drug pathway
